CTP biosynthesis via salvage pathway in Thermolongibacillus altinsuensis

Class: Pyrimidine metabolism. Proteins placed by automatic annotation (unreviewed entries).

Sub-pathway: CTP from cytidine
Step 1 of 3: uridine/cytidine kinase (EC 2.7.1.48). Genes: udk (EDD69_103247, A0A4R1QK77)
  uridine + ATP = UMP + ADP + H(+) [RHEA:16825]
  cytidine + ATP = CMP + ADP + H(+) [RHEA:24674]
